Organism: Beta vulgaris subsp. vulgaris
Source: MapMan bin assignment (MapMan store resource 534)

Ornithine aminotransferase (1):
bv8_188060_syot

MapMan bin: Amino acid metabolism > glutamate group amino acid biosynthesis > glutamate-derived amino acids > proline > alternative pathway
Identifier: 4.1.1.4.2
Parent bin: Amino acid metabolism > glutamate group amino acid biosynthesis > glutamate-derived amino acids > proline
Child terms with annotated genes: Amino acid metabolism > glutamate group amino acid biosynthesis > glutamate-derived amino acids > proline > alternative pathway > ornithine aminotransferase (1)
